Bacterial secretion system - Burkholderia gladioli ATCC 10248
KEGG pathway bgo03070
Organism: Burkholderia gladioli ATCC 10248 (Prokaryotes > Bacteria > Betaproteobacteria > Burkholderia)
Genes are placed on KEGG's reference pathway by orthology. The organism may not use every step.
Class: Environmental Information Processing > Membrane transport

Gram-negative bacteria secrete a wide range of proteins whose functions include biogenesis of organelles, such as pilli and flagella, nutrient acquisition, virulence, and efflux of drugs and other toxins. Six distinct secretion systems have been shown to mediate protein export through the inner and outer membranes of Gram-negative bacteria. These pathways are highly conserved throughout the Gram-negative bacterial species. In Gram-positive bacteria, secreted proteins are commonly translocated across the single membrane by the Sec pathway or the two-arginine (Tat) pathway.

## Genes
BM43_5322: outer membrane efflux family protein [K12340]
BM43_7042: type III secretion outer membrane pore, YscC/HrcC family [K03219]
BM43_7035: type III secretion apparatus lipoprotein, YscJ/HrcJ family [K03222]
epaP (BM43_7028): type III secretion apparatus protein, YscR/HrcR family [K03226]
BM43_7027: type III secretion, HrpO family protein [K03227]
epaR (BM43_7040): type III secretion apparatus protein SpaR/YscT/HrcT [K03228]
BM43_7032: type III secretion, YscU/HrpY family protein [K03229]
BM43_7031: type III secretion, HrcV family protein [K03230]
BM43_7038: type III secretion apparatus H+-transporting two-sector ATPase [K03224; EC 7.4.2.8]
epaO (BM43_7029): type III secretion apparatus protein, YscQ/HrcQ family [K03225]
BM43_7037: type III secretion apparatus protein, HrpE/YscL family [K03223]
gspD (BM43_1444): type II secretion system protein D [K02453]
BM43_1558: bacterial type II and III secretion system family protein [K02453]
BM43_4744: bacterial type II and III secretion system family protein [K02453]
BM43_1441: putative gspC [K02452]
BM43_1552: type II secretion system (T2SS), F family protein [K02455]
gspF (BM43_1442): type II secretion system protein F [K02455]
BM43_4738: type II secretion system (T2SS), F family protein [K02455]
gspG (BM43_1551): type II secretion system protein G [K02456]
gspG (BM43_1440): type II secretion system protein G [K02456]
BM43_1559: hypothetical protein [K02456]
BM43_1560: hypothetical protein [K02456]
gspG (BM43_4736): type II secretion system protein G [K02456]
BM43_4745: hypothetical protein [K02456]
BM43_4746: hypothetical protein [K02456]
gspH (BM43_1439): type II secretion system protein H [K02457]
gspI (BM43_1438): type II secretion system protein I [K02458]
BM43_1437: hypothetical protein [K02459]
BM43_1436: type II secretion system (T2SS), K family protein [K02460]
gspL (BM43_1435): type II secretion system protein L [K02461]
BM43_1434: type II secretion system (T2SS), M family protein [K02462]
BM43_1553: hypothetical protein [K02454; EC 7.4.2.8]
gspE (BM43_1443): type II secretion system protein E [K02454; EC 7.4.2.8]
BM43_4739: type II/IV secretion system family protein [K02454; EC 7.4.2.8]
secD (BM43_2032): export membrane protein SecD [K03072]
secF (BM43_2031): export membrane protein SecF [K03074]
secE (BM43_1671): preprotein translocase, SecE subunit [K03073]
secG (BM43_388): preprotein translocase, SecG subunit [K03075]
secY (BM43_1715): preprotein translocase, SecY subunit [K03076]
yajC (BM43_2033): preprotein translocase, YajC subunit [K03210]
yidC (BM43_1397): membrane protein insertase, YidC/Oxa1 family [K03217]
secA (BM43_1899): preprotein translocase, SecA subunit [K03070; EC 7.4.2.8]
ftsY (BM43_1011): signal recognition particle-docking protein FtsY [K03110]
secB (BM43_1051): protein-export chaperone SecB [K03071]
ffh (BM43_1920): signal recognition particle protein [K03106; EC 3.6.5.4]
tatA (BM43_1779): twin arginine-targeting translocase, TatA/E family protein [K03116]
tatA (BM43_2238): twin arginine-targeting translocase, TatA/E family protein [K03116]
tatB (BM43_1780): twin arginine-targeting protein translocase TatB [K03117]
tatC (BM43_1781): twin arginine-targeting protein translocase TatC [K03118]
BM43_7574: transglycosylase SLT domain protein [K03194]
BM43_62: transglycosylase SLT domain protein [K03194]
BM43_61: trbC/VIRB2 family protein [K03197]
BM43_60: type IV secretory pathway, VirB3-like family protein [K03198]
BM43_57: type IV secretion system s family protein [K03200]
BM43_7568: type IV secretion system s family protein [K03200]
BM43_55: conjugal transfer family protein [K03204]
BM43_7571: conjugal transfer family protein [K03204]
BM43_58: trbL/VirB6 plasmid conjugal transfer family protein [K03201]
BM43_7569: trbL/VirB6 plasmid conjugal transfer family protein [K03201]
BM43_56: virB8 family protein [K03203]
BM43_7572: bacterial conjugation TrbI-like family protein [K03195]
BM43_54: bacterial conjugation TrbI-like family protein [K03195]
ptlC (BM43_59): type IV secretion system protein ptlC [K03199; EC 7.4.2.8]
BM43_7566: cagE, TrbE, VirB, component of type IV transporter system family protein [K03199; EC 7.4.2.8]
virB11 (BM43_7573): P-type DNA transfer ATPase VirB11 [K03196; EC 7.4.2.8]
virB11 (BM43_53): P-type DNA transfer ATPase VirB11 [K03196; EC 7.4.2.8]
BM43_51: type IV secretory system Conjugative DNA transfer family protein [K03205; EC 7.4.2.8]
BM43_6362: Rhs element Vgr family protein [K11904]
BM43_2552: Rhs element Vgr family protein [K11904]
BM43_4623: Rhs element Vgr family protein [K11904]
BM43_4577: Rhs element Vgr family protein [K11904]
BM43_2920: Rhs element Vgr family protein [K11904]
BM43_7155: Rhs element Vgr family protein [K11904]
BM43_5076: Rhs element Vgr family protein [K11904]
BM43_7443: Rhs element Vgr family protein [K11904]
BM43_1118: Rhs element Vgr family protein [K11904]
BM43_4702: Rhs element Vgr family protein [K11904]
BM43_4817: Rhs element Vgr family protein [K11904]
BM43_2533: Rhs element Vgr family protein [K11904]
BM43_597: Rhs element Vgr family protein [K11904]
BM43_1799: type VI secretion system effector, Hcp1 family protein [K11903]
hcp1 (BM43_7145): protein hcp1 [K11903]
BM43_1795: type VI secretion lipofamily protein [K11906]
BM43_1807: intracellular multiplication and macrophage-killing family protein [K11891]
BM43_7160: hypothetical protein [K11891]
BM43_1793: type IV/VI secretion system, DotU family domain protein [K11892]
BM43_7159: type IV/VI secretion system, DotU family domain protein [K11892]
clpV (BM43_1803): type VI secretion ATPase, ClpV1 family [K11907]
clpV (BM43_7150): type VI secretion ATPase, ClpV1 family [K11907]
BM43_7139: FHA domain protein [K11913]

## Compounds on the reference map, across all species
ATP
